MapMan bin: Vesicle trafficking > Golgi-ER retrograde trafficking > Coat protein I (COPI) coatomer machinery > coat protein complex > subunit alpha
Species: Miscanthus sinensis
Database: MapMan bin assignment (PLAZA 5.0)
Identifier: 22.2.1.1.1
Parent bin: Vesicle trafficking > Golgi-ER retrograde trafficking > Coat protein I (COPI) coatomer machinery > coat protein complex

Genes assigned to this bin (2):
- Misin01G107700
- Misin02G095400
